Glycerophospholipid metabolism - Oxyura jamaicensis (ruddy duck)
KEGG pathway oja00564
Organism: Oxyura jamaicensis (ruddy duck) (Eukaryotes > Animals > Birds > Anseriformes)
Genes are placed on KEGG's reference pathway by orthology. The organism may not use every step.
Only part of this genome's gene assignments is listed here.
Class: Metabolism > Lipid metabolism

Phosphatidylcholine (PC) biosynthesis, choline => PC (module M00090, complete in this genome)
(1) Choline => Choline phosphate. ATP + Choline <=> ADP + Choline phosphate (R01021, EC 2.7.1.32). Catalysed by choline/ethanolamine kinase: CHKA (118167587), CHKB (118171671).
(2) Choline phosphate => CDP-choline. CTP + Choline phosphate <=> Diphosphate + CDP-choline (R01890, EC 2.7.7.15). Catalysed by choline-phosphate cytidylyltransferase: 118157704.
(3) CDP-choline => Phosphatidylcholine. CDP-choline + 1,2-Diacyl-sn-glycerol <=> CMP + Phosphatidylcholine (R01321, EC 2.7.8.2). Catalysed by choline/ethanolamine phosphotransferase: CEPT1 (118178512).

Phosphatidylethanolamine (PE) biosynthesis, ethanolamine => PE (module M00092, complete in this genome)
(1) Ethanolamine => Ethanolamine phosphate. ATP + Ethanolamine <=> ADP + Ethanolamine phosphate (R01468, EC 2.7.1.82). Catalysed by ethanolamine kinase: ETNK1 (118157239), ETNK2 (118178453); choline/ethanolamine kinase: CHKA, CHKB.
(2) Ethanolamine phosphate => CDP-ethanolamine. CTP + Ethanolamine phosphate <=> Diphosphate + CDP-ethanolamine (R02038, EC 2.7.7.14). Catalysed by ethanolamine-phosphate cytidylyltransferase: PCYT2 (118158055).
(3) CDP-ethanolamine => Phosphatidylethanolamine. CDP-ethanolamine + 1,2-Diacyl-sn-glycerol <=> CMP + Phosphatidylethanolamine (R02057, EC 2.7.8.1). Catalysed by choline/ethanolamine phosphotransferase: CEPT1.

Further reactions
Phosphatidylserine => Phosphatidylethanolamine. Phosphatidylserine <=> Phosphatidylethanolamine + CO2 (R02055, EC 4.1.1.65). Catalysed by phosphatidylserine decarboxylase: PISD (118174715).
Choline => Acetylcholine. Acetyl-CoA + Choline <=> CoA + Acetylcholine (R01023, EC 2.3.1.6). Catalysed by choline O-acetyltransferase: CHAT (118169337).
Choline phosphate => Choline. Choline phosphate + H2O <=> Choline + Orthophosphate (R06871, EC 3.1.3.75). Catalysed by phosphoethanolamine/phosphocholine phosphatase: PHOSPHO1 (118178971).
Phosphatidylcholine => Phosphatidate. Phosphatidylcholine + H2O <=> Phosphatidate + Choline (R01310, EC 3.1.4.4). Catalysed by phospholipase D1/2: PLD1 (118171222); phospholipase D3/4: PLD4 (118168190).
Phosphatidate => 1,2-Diacyl-sn-glycerol. Phosphatidate + H2O <=> 1,2-Diacyl-sn-glycerol + Orthophosphate (R02239, EC 3.1.3.4). Catalysed by phospholipid phosphatase: PLPP1 (118155717), PLPP2 (118158474), PLPP3 (118170743); phosphatidate phosphatase LPIN: LPIN2 (118161629), LPIN1 (118163792), LPIN3 (118176486); diacylglycerol diphosphate phosphatase / phosphatidate phosphatase: PLPP4 (118169231), PLPP5 (118177504).
1,2-Diacyl-sn-glycerol => Phosphatidate. ATP + 1,2-Diacyl-sn-glycerol <=> ADP + Phosphatidate (R02240, EC 2.7.1.107). Catalysed by diacylglycerol kinase (ATP): DGKQ (118155761), 118157674, 118157678, DGKB (118161899), DGKH (118164548), DGKZ (118167885), DGKD (118171339), DGKE (118175664), DGKI (118176214).
Phosphatidylcholine => 1-Acyl-sn-glycero-3-phosphocholine. Phosphatidylcholine + H2O <=> 1-Acyl-sn-glycero-3-phosphocholine + Fatty acid (R01315, EC 3.1.1.4). Catalysed by phospholipase B1, membrane-associated: PLB1 (118163716); cytosolic phospholipase A2: 118168529; calcium-independent phospholipase A2: PLA2G6 (118174141).
1-Acyl-sn-glycero-3-phosphocholine => Phosphatidylcholine. Acyl-CoA + 1-Acyl-sn-glycero-3-phosphocholine <=> CoA + Phosphatidylcholine (R01318, EC 2.3.1.23). Catalysed by lysophosphatidylcholine acyltransferase / lyso-PAF acetyltransferase: LPCAT1 (118161810), LPCAT2 (118172916); lysophospholipid acyltransferase 5: LPCAT3 (118160648).
Phosphatidylcholine => 1-Acyl-sn-glycero-3-phosphocholine. Phosphatidylcholine + Sterol <=> 1-Acyl-sn-glycero-3-phosphocholine + Steryl ester (R02114, EC 2.3.1.43). Catalysed by lecithin-cholesterol acyltransferase: LCAT (118172581).
1-Acyl-sn-glycero-3-phosphocholine => sn-Glycero-3-phosphocholine. 1-Acyl-sn-glycero-3-phosphocholine + H2O <=> sn-Glycero-3-phosphocholine + Fatty acid (R02746, EC 3.1.1.5). Catalysed by lysophospholipase III: PLA2G15 (118172563); phospholipase B1, membrane-associated: PLB1; lysophospholipid hydrolase: PNPLA6 (118155449), PNPLA7 (118175358).
sn-Glycero-3-phosphocholine => sn-Glycerol 3-phosphate + Choline. sn-Glycero-3-phosphocholine + H2O <=> Choline + sn-Glycerol 3-phosphate (R01030, EC 3.1.4.2). Catalysed by glycerophosphocholine phosphodiesterase GPCPD1: GPCPD1 (118164262); glycerophosphocholine phosphodiesterase: GDPD5 (118176696).
sn-Glycerol 3-phosphate <=> Glycerone phosphate. sn-Glycerol 3-phosphate + NAD+ <=> Glycerone phosphate + NADH + H+ (R00842, EC 1.1.1.8). Catalysed by glycerol-3-phosphate dehydrogenase (NAD+): GPD1 (118155610), GPD1L (118161825), 118169700.
Glycerone phosphate => Acylglycerone phosphate. Acyl-CoA + Glycerone phosphate <=> CoA + Acylglycerone phosphate (R01013, EC 2.3.1.42). Catalysed by glyceronephosphate O-acyltransferase: GNPAT (118163662).
1-Acyl-sn-glycerol 3-phosphate => Phosphatidate. Phosphatidate + CoA <=> 1-Acyl-sn-glycerol 3-phosphate + Acyl-CoA (R02241, EC 2.3.1.51). Catalysed by lysocardiolipin and lysophospholipid acyltransferase: LCLAT1 (118163634); lysophosphatidic acid acyltransferase / lysophosphatidylinositol acyltransferase: AGPAT3 (118160874), AGPAT4 (118163425); lysophosphatidiate acyltransferase: AGPAT5 (118163942).
sn-Glycerol 3-phosphate <=> Glycerone phosphate. sn-Glycerol 3-phosphate + FAD <=> Glycerone phosphate + FADH2 (R00848, EC 1.1.5.3). Catalysed by glycerol-3-phosphate dehydrogenase: GPD2 (118169674).
sn-Glycerol 3-phosphate => 1-Acyl-sn-glycerol 3-phosphate. sn-Glycerol 3-phosphate + Acyl-CoA <=> 1-Acyl-sn-glycerol 3-phosphate + CoA (R00851, EC 2.3.1.15). Catalysed by glycerol-3-phosphate O-acyltransferase 1/2: GPAM (118168796).
CDP-glycerol => sn-Glycerol 3-phosphate. CDP-glycerol + H2O <=> CMP + sn-Glycerol 3-phosphate (R00855, EC 3.6.1.16). Catalysed by manganese-dependent ADP-ribose/CDP-alcohol diphosphatase: ADPRM (118175983).
Phosphatidylcholine => Phosphatidylserine. Phosphatidylcholine + L-Serine <=> Phosphatidylserine + Choline (R07377). Catalysed by phosphatidylserine synthase 1: PTDSS1 (118161375).
2-Acyl-sn-glycero-3-phosphocholine => sn-Glycero-3-phosphocholine. 2-Acyl-sn-glycero-3-phosphocholine + H2O <=> sn-Glycero-3-phosphocholine + Fatty acid (R02747, EC 3.1.1.5). Catalysed by lysophospholipase II: LYPLA2 (118177785); phospholipase B1, membrane-associated: PLB1; lysophospholipid hydrolase: PNPLA6, PNPLA7.
Phosphatidylethanolamine => Phosphatidate. Phosphatidylethanolamine + H2O <=> Ethanolamine + Phosphatidate (R02051, EC 3.1.4.4). Catalysed by phospholipase D1/2: PLD1; phospholipase D3/4: PLD4.
Phosphatidylethanolamine => Ethanolamine phosphate + 1,2-Diacyl-sn-glycerol. Phosphatidylethanolamine + H2O <=> 1,2-Diacyl-sn-glycerol + Ethanolamine phosphate (R02052, EC 3.1.4.62). Catalysed by sphingomyelin synthase / ceramide phosphoethanolamine synthase / phosphatidylethanolamine phospholipase C: SGMS2 (118165781), SGMS1 (118169435); ceramide phosphoethanolamine synthase / phosphatidylethanolamine phospholipase C: SAMD8 (118168939).
Ethanolamine phosphate => Acetaldehyde. Ethanolamine phosphate + H2O <=> Acetaldehyde + Ammonia + Orthophosphate (R00748, EC 4.2.3.2). Catalysed by ethanolamine-phosphate phospho-lyase: 118166089.
Ethanolamine phosphate => Ethanolamine. Ethanolamine phosphate + H2O <=> Ethanolamine + Orthophosphate (R06870, EC 3.1.3.75). Catalysed by phosphoethanolamine/phosphocholine phosphatase: PHOSPHO1.
Phosphatidylethanolamine => 1-Acyl-sn-glycero-3-phosphoethanolamine. Phosphatidylethanolamine + H2O <=> 1-Acyl-sn-glycero-3-phosphoethanolamine + Fatty acid (R02053, EC 3.1.1.4). Catalysed by phospholipase B1, membrane-associated: PLB1; cytosolic phospholipase A2: 118168529; calcium-independent phospholipase A2: PLA2G6.
1-Acyl-sn-glycero-3-phosphoethanolamine => sn-Glycero-3-phosphoethanolamine. 1-Acyl-sn-glycero-3-phosphoethanolamine + H2O <=> Fatty acid + sn-Glycero-3-phosphoethanolamine (R03416, EC 3.1.1.5). Catalysed by phospholipase B1, membrane-associated: PLB1; lysophospholipid hydrolase: PNPLA6, PNPLA7.
sn-Glycero-3-phosphoethanolamine => Ethanolamine + sn-Glycerol 3-phosphate. sn-Glycero-3-phosphoethanolamine + H2O <=> Ethanolamine + sn-Glycerol 3-phosphate (R01470, EC 3.1.4.2). Catalysed by glycerophosphocholine phosphodiesterase GPCPD1: GPCPD1; glycerophosphocholine phosphodiesterase: GDPD5.
1-Acyl-sn-glycero-3-phosphoethanolamine => Phosphatidylethanolamine. Phosphatidylethanolamine + CoA <=> 1-Acyl-sn-glycero-3-phosphoethanolamine + Acyl-CoA (R04480, EC 2.3.1.23). Catalysed by lysophospholipid acyltransferase 5: LPCAT3.
2-Acyl-sn-glycero-3-phosphoethanolamine => sn-Glycero-3-phosphoethanolamine. 2-Acyl-sn-glycero-3-phosphoethanolamine + H2O <=> Fatty acid + sn-Glycero-3-phosphoethanolamine (R03417, EC 3.1.1.5). Catalysed by lysophospholipase II: LYPLA2; phospholipase B1, membrane-associated: PLB1; lysophospholipid hydrolase: PNPLA6, PNPLA7.
Phosphatidylethanolamine => Phosphatidylserine. Phosphatidylethanolamine + L-Serine <=> Phosphatidylserine + Ethanolamine (R07376, EC 2.7.8.29). Catalysed by phosphatidylserine synthase 2: PTDSS2 (118168473).
CDP-diacylglycerol => Phosphatidylglycerophosphate. CDP-diacylglycerol + sn-Glycerol 3-phosphate <=> CMP + Phosphatidylglycerophosphate (R01801, EC 2.7.8.5). Catalysed by CDP-diacylglycerol---glycerol-3-phosphate 3-phosphatidyltransferase: PGS1 (118158036).
CDP-diacylglycerol + Phosphatidylglycerol => Cardiolipin. Phosphatidylglycerol + CDP-diacylglycerol <=> Cardiolipin + CMP (R02030, EC 2.7.8.41). Catalysed by cardiolipin synthase (CMP-forming): CRLS1 (118163684).
Monolysocardiolipin => Cardiolipin. Acyl-CoA + Monolysocardiolipin <=> CoA + Cardiolipin (R09037, EC 2.3.1.-). Catalysed by lysocardiolipin and lysophospholipid acyltransferase: LCLAT1.
1-Acylglycerophosphoinositol => 1-Phosphatidyl-D-myo-inositol. Acyl-CoA + 1-Acylglycerophosphoinositol <=> CoA + 1-Phosphatidyl-D-myo-inositol (R09034, EC 2.3.1.-). Catalysed by lysocardiolipin and lysophospholipid acyltransferase: LCLAT1; lysophosphatidic acid acyltransferase / lysophosphatidylinositol acyltransferase: AGPAT3, AGPAT4.
1-Acyl-sn-glycero-3-phosphoserine => Phosphatidylserine. Acyl-CoA + 1-Acyl-sn-glycero-3-phosphoserine <=> CoA + Phosphatidylserine (R09035, EC 2.3.1.-). Catalysed by lysophospholipid acyltransferase 5: LPCAT3.
1-Acyl-sn-glycero-3-phosphoglycerol => Phosphatidylglycerol. Acyl-CoA + 1-Acyl-sn-glycero-3-phosphoglycerol <=> CoA + Phosphatidylglycerol (R09036, EC 2.3.1.-). Catalysed by lysophosphatidylcholine acyltransferase / lyso-PAF acetyltransferase: LPCAT1, LPCAT2; lysocardiolipin and lysophospholipid acyltransferase: LCLAT1; lysophosphatidylglycerol acyltransferase 1: LPGAT1 (118164293).

Modules complete in this genome
Phosphatidylcholine (PC) biosynthesis, choline => PC (M00090)
Phosphatidylethanolamine (PE) biosynthesis, ethanolamine => PE (M00092)
